EMBL GEMs Chryseobacterium taihuense CGMCC 1 10941: Nucleotide Salvage Pathway
Organism: Chryseobacterium taihuense CGMCC 1 10941
90 reactions and 32 genes.
The model file names no subsystems; reactions are grouped by the subsystem or pathway that their identifiers have in BiGG, VMH, KEGG or MetaCyc, so a group may be only a fragment of its pathway.

- AMP + ATP ⇌ 2 ADP in the cytosol. Adenylate kinase (EC 2.7.4.3), encoded by WP_089742233.1.
- AMP + GTP ⇌ ADP + GDP in the cytosol. Adentylate kinase (GTP) (EC 2.7.4.4), encoded by WP_089742233.1.
- ADPribose + H2O → AMP + 2 H+ + Alpha-D-Ribose 5-phosphate in the cytosol. ADPribose diphosphatase (EC 3.6.1.13), encoded by WP_089744680.1.
- 2 ATP + H+ → P1,P4-Bis(5'-adenosyl) tetraphosphate + Diphosphate in the cytosol. Ap4A synthetase (EC 2.7.7), encoded by WP_089742736.1.
- P1,P4-Bis(5'-adenosyl) tetraphosphate + H2O → 2 ADP + 2 H+ in the cytosol. Ap4A hydrolase (EC 3.6.1.41), no gene assigned.
- ATP + H+ + H2O → ITP + Ammonium in the cytosol. ATP amine hydrolysis (spontaneous) (EC 3.5.4.18), spontaneous (no gene).
- AMP + ITP ⇌ ADP + IDP in the cytosol. Adentylate kinase (ITP), encoded by WP_089742233.1.
- H2O + ITP → H+ + IDP + Phosphate in the cytosol. Nucleoside-triphosphatase (ITP) (EC 3.6.1.5), encoded by WP_089744821.1.
- H2O + ITP → H+ + IMP + Diphosphate in the cytosol. Nucleoside triphosphate pyrophosphorylase (itp) (EC 3.6.1.8), encoded by WP_089742415.1 or WP_089745357.1.
- H2O + IMP → Inosine + Phosphate in the cytosol. 5'-nucleotidase (IMP) (EC 3.1.3.5), encoded by WP_089744637.1.
- Inosine + Phosphate ⇌ Hypoxanthine + Alpha-D-Ribose 1-phosphate in the cytosol. Purine-nucleoside phosphorylase (Inosine) (EC 2.4.2.15), encoded by WP_089744968.1.
- Hypoxanthine + 5-Phospho-alpha-D-ribose 1-diphosphate → IMP + Diphosphate in the cytosol. Hypoxanthine phosphoribosyltransferase (Hypoxanthine) (EC 2.4.2.8), encoded by WP_089742235.1.
- Deoxyinosine + Phosphate ⇌ 2-Deoxy-D-ribose 1-phosphate + Hypoxanthine in the cytosol. Purine-nucleoside phosphorylase (Deoxyinosine) (EC 2.4.2.4), encoded by WP_089744968.1.
- Deoxyuridine + Phosphate ⇌ 2-Deoxy-D-ribose 1-phosphate + Uracil in the cytosol. Deoxyuridine phosphorylase (EC 2.4.2.4), encoded by WP_089744968.1.
- Deoxyadenosine + Phosphate ⇌ 2-Deoxy-D-ribose 1-phosphate + Adenine in the cytosol. Purine-nucleoside phosphorylase (Deoxyadenosine) (EC 2.4.2.1), encoded by WP_089744968.1.
- Deoxyguanosine + Phosphate ⇌ 2-Deoxy-D-ribose 1-phosphate + Guanine in the cytosol. Purine-nucleoside phosphorylase (Deoxyguanosine) (EC 2.4.2.4), encoded by WP_089744968.1.
- Guanine + 5-Phospho-alpha-D-ribose 1-diphosphate → GMP + Diphosphate in the cytosol. Guanine phosphoribosyltransferase (EC 2.4.2.8), encoded by WP_089742235.1.
- ATP + GMP ⇌ ADP + GDP in the cytosol. Guanylate kinase (GMP:ATP) (EC 2.7.4.8), encoded by WP_089742484.1.
- GMP + H2O → Guanosine + Phosphate in the cytosol. 5'-nucleotidase (GMP) (EC 3.1.3.5), encoded by WP_089744637.1 or WP_089745031.1.
- Guanosine + Phosphate ⇌ Guanine + Alpha-D-Ribose 1-phosphate in the cytosol. Purine-nucleoside phosphorylase (Guanosine) (EC 2.4.2.15), encoded by WP_089744968.1.
- Adenosine + Phosphate ⇌ Adenine + Alpha-D-Ribose 1-phosphate in the cytosol. Purine-nucleoside phosphorylase (Adenosine) (EC 2.4.2.1), encoded by WP_089744968.1.
- Adenine + 5-Phospho-alpha-D-ribose 1-diphosphate → AMP + Diphosphate in the cytosol. Adenine phosphoribosyltransferase (EC 2.4.2.8), encoded by WP_089742235.1 or WP_089744611.1.
- Phosphate + Xanthosine ⇌ Alpha-D-Ribose 1-phosphate + Xanthine in the cytosol. Purine-nucleoside phosphorylase (Xanthosine) (EC 2.4.2.1), encoded by WP_089744968.1.
- 5-Phospho-alpha-D-ribose 1-diphosphate + Xanthine → Diphosphate + Xanthosine 5'-phosphate in the cytosol. Xanthine phosphoribosyltransferase (EC 2.4.2.8), encoded by WP_089742235.1.
- H2O + Xanthosine 5'-phosphate → Phosphate + Xanthosine in the cytosol. 5'-nucleotidase (XMP) (EC 3.1.3.5), encoded by WP_089744637.1 or WP_089745031.1.
- 5-Phospho-alpha-D-ribose 1-diphosphate + Uracil → Diphosphate + UMP in the cytosol. Uracil phosphoribosyltransferase (EC 2.4.2.9), encoded by WP_089745279.1.
- H2O + UMP → Phosphate + Uridine in the cytosol. 5'-nucleotidase (UMP) (EC 3.1.3.5), encoded by WP_089741731.1 or WP_089744637.1 or WP_089745031.1.
- ATP + Uridine → ADP + H+ + UMP in the cytosol. Uridine kinase  ATPUridine (EC 2.7.1.48), encoded by WP_089744357.1.
- ATP + UMP ⇌ ADP + UDP in the cytosol. UMP kinase (EC 2.7.4.4), encoded by WP_089743920.1 or WP_089743980.1.
- GTP + Uridine → GDP + H+ + UMP in the cytosol. Uridine kinase (GTP:Uridine) (EC 2.7.1.48), encoded by WP_089744357.1.
- Cytosine + H+ + H2O → Ammonium + Uracil in the cytosol. Cytosine deaminase (EC 3.5.4.1), encoded by WP_089744687.1.
- ATP + CMP ⇌ ADP + CDP in the cytosol. Cytidylate kinase (CMP) (EC 2.7.4.25), encoded by WP_089743920.1 or WP_089743980.1.
- ATP + CDP ⇌ ADP + CTP in the cytosol. Nucleoside-diphosphate kinase (ATP:CDP) (EC 2.7.4.6), encoded by WP_089741181.1.
- CTP + H2O → CDP + H+ + Phosphate in the cytosol. Nucleoside-triphosphatase (CTP) (EC 3.6.1.5), encoded by WP_089744821.1.
- CDP + H+ + Phosphoenolpyruvate → CTP + Pyruvate in the cytosol. Pyruvate kinase(4) (EC 2.7.1.40), encoded by WP_089745541.1.
- CTP + H2O → CMP + H+ + Diphosphate in the cytosol. Nucleoside triphosphate pyrophosphorylase (ctp) (EC 3.6.1.8), encoded by WP_089745357.1.
- CTP + Reduced thioredoxin → DCTP + H2O + Oxidized thioredoxin in the cytosol. Ribonucleoside triphosphate reductase  CTP (EC 1.17.4.2), encoded by WP_089742618.1.
- DCTP + H+ + H2O → DUTP + Ammonium in the cytosol. DCTP deaminase (EC 3.5.4.13), encoded by WP_089741745.1.
- DUTP + H2O → DUMP + H+ + Diphosphate in the cytosol. DUTP diphosphatase (EC 3.6.1.23), encoded by WP_089745357.1.
- DUMP + H2O → Deoxyuridine + Phosphate in the cytosol. 5'-nucleotidase (dUMP) (EC 3.1.3.89), encoded by WP_089741731.1 or WP_089744637.1 or WP_089745031.1.
- ATP + Deoxyuridine → ADP + DUMP + H+ in the cytosol. Deoxyuridine kinase (ATP:Deoxyuridine) (EC 2.7.1.21), encoded by WP_089744650.1.
- DUMP + 5,10-Methylenetetrahydrofolate → 7,8-Dihydrofolate + DTMP in the cytosol. Thymidylate synthase (EC 2.1.1.45), encoded by WP_089742525.1.
- ATP + DTMP ⇌ ADP + DTDP in the cytosol. DTMP kinase (EC 2.7.4.9), no gene assigned.
- ATP + DTDP ⇌ ADP + DTTP in the cytosol. Nucleoside-diphosphate kinase (ATP:dTDP) (EC 2.7.4.6), encoded by WP_089741181.1.
- DTTP + H2O → DTMP + H+ + Diphosphate in the cytosol. Nucleoside triphosphate pyrophosphorylase (dttp) (EC 3.6.1.19), encoded by WP_089745357.1.
- DTMP + H2O → Phosphate + Thymidine in the cytosol. 5'-nucleotidase (dTMP) (EC 3.1.3.89), encoded by WP_089741731.1 or WP_089744637.1 or WP_089745031.1.
- ATP + Thymidine → ADP + DTMP + H+ in the cytosol. Thymidine kinase (ATP:thymidine) (EC 2.7.1.21), encoded by WP_089744650.1.
- ATP + DUMP ⇌ ADP + DUDP in the cytosol. Uridylate kinase (dUMP) (EC 2.7.4.9), encoded by WP_089743920.1 or WP_089743980.1.
- ATP + DUDP ⇌ ADP + DUTP in the cytosol. Nucleoside-diphosphate kinase (ATP:dUDP) (EC 2.7.4.6), encoded by WP_089741181.1.
- ATP + DCDP ⇌ ADP + DCTP in the cytosol. Nucleoside-diphosphate kinase (ATP:dCDP) (EC 2.7.4.6), encoded by WP_089741181.1.
- DCTP + H2O → DCMP + H+ + Diphosphate in the cytosol. Nucleoside triphosphate pyrophosphorylase (dctp) (EC 3.6.1.65), encoded by WP_089745357.1.
- ATP + DCMP ⇌ ADP + DCDP in the cytosol. Cytidylate kinase (dCMP) (EC 2.7.4.25), encoded by WP_089743920.1 or WP_089743980.1.
- DCMP + H2O → Deoxycytidine + Phosphate in the cytosol. 5'-nucleotidase (dCMP) (EC 3.1.3.89), encoded by WP_089744637.1 or WP_089745031.1.
- Deoxycytidine + H+ + H2O → Deoxyuridine + Ammonium in the cytosol. Deoxycytidine deaminase (EC 3.5.4.5), encoded by WP_089742152.1.
- CDP + Reduced thioredoxin → DCDP + H2O + Oxidized thioredoxin in the cytosol. Ribonucleoside-diphosphate reductase (CDP) (EC 1.17.4.1), encoded by WP_089745187.1 or WP_089745739.1.
- GTP + H+ + H2O → Ammonium + XTP in the cytosol. GTP amine hydrolysis (spontaneous), spontaneous (no gene).
- H2O + XTP → H+ + Diphosphate + Xanthosine 5'-phosphate in the cytosol. Nucleoside triphosphate pyrophosphorylase (xtp) (EC 3.6.1.66), encoded by WP_089742415.1.
- ATP + GDP ⇌ ADP + GTP in the cytosol. Nucleoside-diphosphate kinase (ATP:GDP) (EC 2.7.4.6), encoded by WP_089741181.1.
- ATP + UDP ⇌ ADP + UTP in the cytosol. Nucleoside-diphosphate kinase (ATP:UDP) (EC 2.7.4.6), encoded by WP_089741181.1.
- H2O + UTP → H+ + Diphosphate + UMP in the cytosol. Nucleoside triphosphate pyrophosphorylase (utp) (EC 3.6.1.8), encoded by WP_089745357.1.
- Reduced thioredoxin + UTP → DUTP + H2O + Oxidized thioredoxin in the cytosol. Ribonucleoside triphosphate reductase  UTP (EC 1.17.4.2), encoded by WP_089742618.1.
- ATP + H+ + Nicotinate D-ribonucleotide ⇌ Deamino-NAD+ + Diphosphate in the cytosol. Nicotinate-nucleotide adenylyltransferase (EC 2.7.7.18), encoded by WP_089745915.1.
- CMP + H2O → Cytidine + Phosphate in the cytosol. 5'-nucleotidase (CMP) (EC 3.1.3.91), encoded by WP_089744637.1 or WP_089745031.1.
- Cytidine + H+ + H2O → Ammonium + Uridine in the cytosol. Cytidine deaminase (EC 3.5.4.5), encoded by WP_089742152.1.
- ATP + Cytidine → ADP + CMP + H+ in the cytosol. ATP:cytidine 5'-phosphotransferase (EC 2.7.1.48), encoded by WP_089744357.1.
- Cytidine + GTP → CMP + GDP + H+ in the cytosol. Cytidine kinase (GTP) (EC 2.7.1.48), encoded by WP_089744357.1.
- AMP + H2O → Adenosine + Phosphate in the cytosol. 5'-nucleotidase (AMP) (EC 3.1.3.5), encoded by WP_089744637.1 or WP_089745031.1.
- Adenosine + ATP → ADP + AMP + H+ in the cytosol. Adenosine kinase (EC 2.7.1.74), encoded by WP_089742080.1 or WP_089742233.1 or WP_089745308.1.
- GTP + H2O → GDP + H+ + Phosphate in the cytosol. Nucleoside-triphosphatase (GTP) (EC 3.6.5.6), encoded by WP_089744821.1.
- GTP + H2O → GMP + H+ + Diphosphate in the cytosol. Nucleoside triphosphate pyrophosphorylase (gtp) (EC 3.6.1.8), encoded by WP_089745357.1.
- ATP + H2O → AMP + H+ + Diphosphate in the cytosol. Nucleoside triphosphate pyrophosphorylase (atp) (EC 3.6.1.8), encoded by WP_089745357.1.
- H+ + Phosphoenolpyruvate + UDP → Pyruvate + UTP in the cytosol. Pyruvate kinase(2) (EC 2.7.1.40), encoded by WP_089745541.1.
- GDP + H+ + Phosphoenolpyruvate → GTP + Pyruvate in the cytosol. Pyruvate kinase(3) (EC 2.7.1.40), encoded by WP_089745541.1.
- ADP + Reduced thioredoxin → DADP + H2O + Oxidized thioredoxin in the cytosol. Ribonucleoside-diphosphate reductase (ADP) (EC 1.17.4.1), encoded by WP_089745187.1 or WP_089745739.1.
- ATP + DAMP ⇌ ADP + DADP in the cytosol. Deoxyadenylate kinase (EC 2.7.4.3), encoded by WP_089742233.1 or WP_089742835.1.
- ATP + DADP ⇌ ADP + DATP in the cytosol. Nucleoside-diphosphate kinase (ATP:dADP) (EC 2.7.4.6), encoded by WP_089741181.1.
- DATP + H+ + H2O → DITP + Ammonium in the cytosol. DATP amine hydrolysis (spontaneous), spontaneous (no gene).
- DITP + H2O → DIMP + H+ + Diphosphate in the cytosol. Nucleoside triphosphate pyrophosphorylase (ditp) (EC 3.6.1.66), encoded by WP_089742415.1 or WP_089745357.1.
- DIMP + H2O → Deoxyinosine + Phosphate in the cytosol. 5'-nucleotidase (dIMP), no gene assigned.
- DATP + H2O → DAMP + H+ + Diphosphate in the cytosol. Nucleoside triphosphate pyrophosphorylase (datp) (EC 3.6.1.19), encoded by WP_089745357.1.
- DAMP + H2O → Deoxyadenosine + Phosphate in the cytosol. 5'-nucleotidase (dAMP) (EC 3.1.3.89), encoded by WP_089744637.1 or WP_089745031.1.
- GDP + Reduced thioredoxin → DGDP + H2O + Oxidized thioredoxin in the cytosol. Ribonucleoside-diphosphate reductase (GDP) (EC 1.17.4.1), encoded by WP_089745187.1 or WP_089745739.1.
- ATP + DGMP ⇌ ADP + DGDP in the cytosol. Deoxyguanylate kinase (dGMP:ATP) (EC 2.7.4.8), encoded by WP_089742484.1.
- ATP + DGDP ⇌ ADP + DGTP in the cytosol. Nucleoside-diphosphate kinase (ATP:dGDP) (EC 2.7.4.6), encoded by WP_089741181.1.
- DGTP + H2O → DGMP + H+ + Diphosphate in the cytosol. Nucleoside triphosphate pyrophosphorylase (dgtp) (EC 3.6.1.19), encoded by WP_089745357.1.
- DGMP + H2O → Deoxyguanosine + Phosphate in the cytosol. 5'-nucleotidase (dGMP) (EC 3.1.3.89), encoded by WP_089744637.1 or WP_089745031.1.
- DGTP + H2O → Deoxyguanosine + Inorganic triphosphate in the cytosol. Nucleoside triphosphate tripolyhydrolase (EC 3.1.5.1), encoded by WP_089743023.1.
- Reduced thioredoxin + UDP → DUDP + H2O + Oxidized thioredoxin in the cytosol. Ribonucleoside-diphosphate reductase (UDP) (EC 1.17.4.1), encoded by WP_089745187.1 or WP_089745739.1.
- ATP + Reduced thioredoxin → DATP + H2O + Oxidized thioredoxin in the cytosol. Ribonucleoside triphosphate reductase  ATP (EC 1.17.4.2), encoded by WP_089742618.1.
- GTP + Reduced thioredoxin → DGTP + H2O + Oxidized thioredoxin in the cytosol. Ribonucleoside triphosphate reductase  GTP (EC 1.17.4.2), encoded by WP_089742618.1.

Genes: WP_089742233.1, WP_089742080.1, WP_089745308.1, WP_089744680.1, WP_089742235.1, WP_089744611.1, WP_089742736.1, WP_089744687.1, WP_089742152.1, WP_089744357.1, WP_089743920.1, WP_089743980.1, WP_089742835.1, WP_089741745.1, WP_089742484.1, WP_089744650.1, WP_089744968.1, WP_089745357.1, WP_089741181.1, WP_089745915.1, WP_089741731.1, WP_089744637.1, WP_089745031.1, WP_089744821.1, WP_089742415.1, WP_089743023.1, WP_089745541.1, WP_089745187.1, WP_089745739.1, WP_089742618.1, WP_089742525.1, WP_089745279.1